# RNA biosynthesis > RNA polymerase III-dependent transcription > TFIIIf transcription factor heterodimer > large subunit NRPC14

Organism: Arabidopsis thaliana
Source: MapMan bin assignment (MapMan store resource 532)

Genes assigned to this bin (2):
- AT5G09380 (RNA polymerase III RPC4)
- AT4G25180 (RNA polymerase III RPC4)

Identifier: 15.4.6.2
Parent bin: RNA biosynthesis > RNA polymerase III-dependent transcription > TFIIIf transcription factor heterodimer
